A KEGG organism pathway
Organism: Staphylococcus sp. AntiMn-1 (Prokaryotes > Bacteria > Bacilli > Staphylococcus)
Projected from a reference pathway through KEGG orthologs, so not all of it need apply to this organism.
Only part of this genome's gene assignments is listed here.

Genes
  AOB58_720: aureolysin [K01401; EC 3.4.24.29]
  AOB58_1062: D-alanine--poly(phosphoribitol) ligase subunit 1 [K03367; EC 6.1.1.13]
  AOB58_1059: D-alanine transfer protein [K03740]
  AOB58_1994: exfoliative toxin A/B [K11041]
  AOB58_1060: D-alanine--poly(phosphoribitol) ligase subunit 2 [K14188; EC 6.1.1.13]
  AOB58_579: phosphatidylglycerol lysyltransferase [K14205; EC 2.3.2.3]

This pathway is Staphylococcus aureus infection - Staphylococcus sp. AntiMn-1.
KEGG pathway stap05150
Class: Human Diseases > Infectious disease: bacterial
